Sulfur metabolism - Pseudomonas anuradhapurensis
KEGG pathway panh00920
Organism: Pseudomonas anuradhapurensis (Prokaryotes > Bacteria > other Gammaproteobacteria > Pseudomonas)
Projected from a reference pathway through KEGG orthologs, so not all of it need apply to this organism.
Class: Metabolism > Energy metabolism

Assimilatory sulfate reduction, sulfate => H2S (module M00176, complete in this genome):
Step 1: Sulfate <=> Adenylyl sulfate. ATP + Sulfate <=> Diphosphate + Adenylyl sulfate (R00529, EC 2.7.7.4). Catalysed by bifunctional enzyme CysN/CysC: cysN (HU763_020230); sulfate adenylyltransferase subunit 2: cysD (HU763_020235).
Step 2: Adenylyl sulfate => 3'-Phosphoadenylyl sulfate. ATP + Adenylyl sulfate <=> ADP + 3'-Phosphoadenylyl sulfate (R00509, EC 2.7.1.25). Catalysed by adenylylsulfate kinase: cysC (HU763_010660); bifunctional enzyme CysN/CysC: cysN.
Step 3: 3'-Phosphoadenylyl sulfate => Sulfite. Thioredoxin + 3'-Phosphoadenylyl sulfate <=> Thioredoxin disulfide + Sulfite + Adenosine 3',5'-bisphosphate (R02021, EC 1.8.4.8). Catalysed by phosphoadenosine phosphosulfate reductase: HU763_009545.
Step 4: Sulfite <=> Hydrogen sulfide. Hydrogen sulfide + 3 NADP+ + 3 H2O <=> Sulfite + 3 NADPH + 3 H+ (R00858, EC 1.8.1.2). Catalysed by sulfite reductase (NADPH) flavoprotein alpha-component: HU763_004540, HU763_006480; sulfite reductase (NADPH) hemoprotein beta-component: HU763_009790.

Cysteine biosynthesis, serine => cysteine (module M00021, complete in this genome):
Step 1: L-Serine => O-Acetyl-L-serine. L-Serine + Acetyl-CoA <=> O-Acetyl-L-serine + CoA (R00586, EC 2.3.1.30). Catalysed by serine O-acetyltransferase: HU763_001040, cysE (HU763_004440), HU763_012150.
Step 2: O-Acetyl-L-serine + Hydrogen sulfide => L-Cysteine. O-Acetyl-L-serine + Hydrogen sulfide <=> L-Cysteine + Acetate (R00897, EC 2.5.1.47). Catalysed by cysteine synthase: cysK (HU763_017860).

Dimethylsulfoniopropionate (DMSP) degradation, demethylation pathway, DMSP => methanethiol (module M00990, partly present):
Step 1: S,S-Dimethyl-beta-propiothetin => 3-(Methylthio)propanoate. Reaction R10333. No gene is listed for this step.
Step 2: 3-(Methylthio)propanoate => 3-(Methylthio)propanoyl-CoA. ATP + 3-(Methylthio)propanoate + CoA <=> AMP + Diphosphate + 3-(Methylthio)propanoyl-CoA (R10820, EC 6.2.1.44). Catalysed by 3-(methylthio)propionyl---CoA ligase: HU763_013310.
Step 3: 3-(Methylthio)propanoyl-CoA => 3-(Methylthio)acryloyl-CoA. 3-(Methylthio)propanoyl-CoA + Acceptor <=> 3-(Methylthio)acryloyl-CoA + Reduced acceptor (R11130, EC 1.3.99.41). Catalysed by 3-(methylsulfanyl)propanoyl-CoA dehydrogenase: HU763_011910, HU763_013315, HU763_001720, HU763_001710.
Step 4: 3-(Methylthio)acryloyl-CoA => Methanethiol + Acetaldehyde. Reaction R10936. No gene is listed for this step.

Further reactions:
Thiosulfate => Sulfate. Thiosulfate + 5 H2O + 8 Ferricytochrome c <=> 2 Sulfate + 8 Ferrocytochrome c + 10 H+ (R10151). Catalysed by sulfur-oxidizing protein SoxY: HU763_013735.
3'-Phosphoadenylyl sulfate => Adenylyl sulfate. 3'-Phosphoadenylyl sulfate + H2O <=> Adenylyl sulfate + Orthophosphate (R00508, EC 3.1.3.7). Catalysed by 3'(2'), 5'-bisphosphate nucleotidase: cysQ (HU763_001205).
O-Succinyl-L-homoserine + Hydrogen sulfide => Succinate + L-Homocysteine. O-Succinyl-L-homoserine + Hydrogen sulfide <=> L-Homocysteine + Succinate (R01288, EC 2.5.1.48, 2.5.1.-). Catalysed by cystathionine gamma-synthase: HU763_003485; O-succinylhomoserine sulfhydrylase: HU763_007935.
Hydrogen sulfide => Polysulfide. n Hydrogen sulfide + n Quinone <=> Polysulfide + n Hydroquinone (R10152, EC 1.8.5.4). Catalysed by sulfide:quinone oxidoreductase: HU763_000070.
Thiosulfate => Sulfite. Thiosulfate + Cyanide ion <=> Sulfite + Thiocyanate (R01931, EC 2.8.1.1). Catalysed by thiosulfate/3-mercaptopyruvate sulfurtransferase: HU763_021985, HU763_023115; thiosulfate sulfurtransferase: glpE (HU763_001930).
L-Homoserine => O-Succinyl-L-homoserine. Succinyl-CoA + L-Homoserine <=> CoA + O-Succinyl-L-homoserine (R01777, EC 2.3.1.46). Catalysed by homoserine O-acetyltransferase/O-succinyltransferase: HU763_023010.
Taurine => Sulfite. Taurine + 2-Oxoglutarate + Oxygen <=> Sulfite + Aminoacetaldehyde + Succinate + CO2 (R05320, EC 1.14.11.17). Catalysed by taurine dioxygenase: tauD (HU763_001050).
Alkanesulfonate => Sulfite. Alkanesulfonate + Reduced FMN + Oxygen <=> Aldehyde + FMN + Sulfite + H2O (R07210, EC 1.14.14.5). Catalysed by FMN reductase: ssuE (HU763_001080); alkanesulfonate monooxygenase: HU763_000930, ssuD (HU763_001090).
Methanesulfonic acid => Sulfite. Methanesulfonic acid + Reduced FMN + Oxygen <=> FMN + Sulfite + H2O + Formaldehyde (R10206, EC 1.14.14.34, 1.14.14.5). Catalysed by FMN reductase: ssuE; alkanesulfonate monooxygenase: HU763_000930, ssuD.

Other genes on the map:
HU763_016735: sulfate ABC transporter substrate-binding protein [K02048]
HU763_023415: sulfate ABC transporter substrate-binding protein [K23163]
cysT (HU763_023410): sulfate ABC transporter permease subunit CysT [K02046]
cysW (HU763_023405): sulfate ABC transporter permease subunit CysW [K02047]
HU763_023400: sulfate ABC transporter ATP-binding protein [K02045; EC 7.3.2.3]
tauA (HU763_001065): taurine ABC transporter substrate-binding protein [K15551]
tauC (HU763_001055): taurine ABC transporter permease TauC [K15552]
tauB (HU763_001060): taurine ABC transporter ATP-binding subunit [K10831; EC 7.6.2.7]
HU763_000715: ABC transporter substrate-binding protein [K15553]
HU763_001085: sulfonate ABC transporter substrate-binding protein [K15553]
HU763_013200: aliphatic sulfonate ABC transporter substrate-binding protein [K15553]
HU763_000725: ABC transporter permease [K15554]
ssuC (HU763_001095): aliphatic sulfonate ABC transporter permease SsuC [K15554]
HU763_000720: ABC transporter ATP-binding protein [K15555; EC 7.6.2.14]
ssuB (HU763_001100): aliphatic sulfonates ABC transporter ATP-binding protein [K15555; EC 7.6.2.14]

Modules complete in this genome:
Cysteine biosynthesis, serine => cysteine (M00021)
Assimilatory sulfate reduction, sulfate => H2S (M00176)
